Glycolysis / Gluconeogenesis in Pedobacter ruber DSM 24536
Subsystem of EMBL GEMs Pedobacter ruber DSM 24536, a genome-scale metabolic model of Pedobacter ruber DSM 24536. It holds 22 reactions and 32 genes.
The model file names no subsystems; reactions are grouped by the subsystem or pathway that their identifiers have in BiGG, VMH, KEGG or MetaCyc, so a group may be only a fragment of its pathway.

1. Alcohol dehydrogenase (ethanol, NADP) (ALCD2y), EC 1.1.1.1, 1.1.1.184, 1.1.1.2
   Ethanol + Nicotinamide adenine dinucleotide phosphate <=> Acetaldehyde + H+ + Nicotinamide adenine dinucleotide phosphate - reduced  (cytosol)
   Genes: WP_090697289.1 or WP_090707269.1

2. Enolase (ENO), EC 4.2.1.11
   D-Glycerate 2-phosphate <=> H2O + Phosphoenolpyruvate  (cytosol)
   Genes: WP_090704717.1 or WP_090705967.1

3. Pyruvate kinase (PYK), EC 2.7.1.40
   ADP + H+ + Phosphoenolpyruvate => ATP + Pyruvate  (cytosol)
   Genes: WP_090702813.1 or WP_090702821.1

4. Phosphoenolpyruvate synthase (PPS), EC 2.7.9.2
   ATP + H2O + Pyruvate => AMP + 2 H+ + Phosphoenolpyruvate + Phosphate  (cytosol)
   Genes: WP_090697425.1 or WP_090699144.1

5. Glucose-1-phosphatase (G1PPpp), EC 3.1.3.10
   D-Glucose 1-phosphate + H2O => D-Glucose + Phosphate  (periplasm)
   Genes: WP_090703056.1

6. Glycine-cleavage complex (GCCc), EC 1.8.1.4
   Nicotinamide adenine dinucleotide + Dihydrolipolprotein => H+ + Nicotinamide adenine dinucleotide - reduced + Lipoylprotein  (cytosol)
   Genes: WP_090705756.1

7. Hexokinase (D-glucose:ATP) (HEX1), EC 2.7.1.2
   ATP + D-Glucose => ADP + D-Glucose 6-phosphate + H+  (cytosol)
   Genes: WP_090704276.1 or WP_090705354.1

8. Glucose-6-phosphate isomerase (PGI), EC 5.3.1.9
   D-Glucose 6-phosphate <=> D-Fructose 6-phosphate  (cytosol)
   Genes: WP_090704905.1

9. Phosphofructokinase (PFK), EC 2.7.1.11
   ATP + D-Fructose 6-phosphate => ADP + D-Fructose 1,6-bisphosphate + H+  (cytosol)
   Genes: WP_090698807.1 or WP_090703488.1 or WP_090707264.1

10. Fructose-bisphosphate aldolase (FBA), EC 4.1.2.13
   D-Fructose 1,6-bisphosphate <=> Dihydroxyacetone phosphate + Glyceraldehyde 3-phosphate  (cytosol)
   Genes: WP_090699847.1 or WP_090701809.1

11. Triose-phosphate isomerase (TPI), EC 5.3.1.1
   Dihydroxyacetone phosphate <=> Glyceraldehyde 3-phosphate  (cytosol)
   Genes: WP_090698309.1 or WP_090698619.1

12. Glyceraldehyde-3-phosphate dehydrogenase (GAPD), EC 1.2.1.59
   Glyceraldehyde 3-phosphate + Nicotinamide adenine dinucleotide + Phosphate <=> 3-Phospho-D-glyceroyl phosphate + H+ + Nicotinamide adenine dinucleotide - reduced  (cytosol)
   Genes: WP_090697763.1 or WP_090698613.1 or WP_090698799.1 or WP_090699842.1

13. Glyceraldehyde-3-phosphate dehydrogenase (NAD(P)+) (phosphorylating) (GAPDi_nadp), EC 1.2.1.59
   3-Phospho-D-glyceroyl phosphate + H+ + Nicotinamide adenine dinucleotide phosphate - reduced => Glyceraldehyde 3-phosphate + Nicotinamide adenine dinucleotide phosphate + Phosphate  (cytosol)
   Genes: WP_090698613.1

14. Phosphoglycerate kinase (PGK), EC 2.7.2.3
   3-Phospho-D-glycerate + ATP <=> 3-Phospho-D-glyceroyl phosphate + ADP  (cytosol)
   Genes: WP_090698619.1

15. Fructose-bisphosphatase (FBP), EC 3.1.3.11
   D-Fructose 1,6-bisphosphate + H2O => D-Fructose 6-phosphate + Phosphate  (cytosol)
   Genes: WP_090703749.1

16. PEPCK re (PEPCK_re), EC 4.1.1.32
   GTP + Oxaloacetate => CO2 + GDP + Phosphoenolpyruvate  (cytosol)
   Genes: WP_090706142.1

17. Phosphoglycerate mutase (PGM), EC 5.4.2.12
   D-Glycerate 2-phosphate <=> 3-Phospho-D-glycerate  (cytosol)
   Genes: WP_090700429.1 or WP_090705904.1

18. 1,4-alpha-glucan branching enzyme (glycogen -> bglycogen) (GLBRAN2), EC 2.4.1.18
   Glycogen => Branching glycogen  (cytosol)
   Genes: WP_090698791.1

19. Glycogen debranching enzyme (bglycogen -> glycogen) (GLDBRAN2), EC 2.4.1.18
   Branching glycogen => Glycogen  (cytosol)

20. Glycogen phosphorylase (GLCP)
   Glycogen + Phosphate => D-Glucose 1-phosphate  (cytosol)
   Genes: WP_090698791.1

21. Glucose-1-phosphate adenylyltransferase (GLGC), EC 2.7.7.27
   ATP + D-Glucose 1-phosphate + H+ => ADPglucose + Diphosphate  (cytosol)
   Genes: WP_090703056.1

22. Glycogen synthase (ADPGlc) (GLCS1), EC 2.4.1.21
   ADPglucose => ADP + Glycogen + H+  (cytosol)
   Genes: WP_090702555.1 or WP_090703052.1 or WP_090706014.1

Genes: WP_090697289.1, WP_090707269.1, WP_090704717.1, WP_090705967.1, WP_090699847.1, WP_090701809.1, WP_090703749.1, WP_090703056.1, WP_090697763.1, WP_090698613.1, WP_090698799.1, WP_090699842.1, WP_090705756.1, WP_090698791.1, WP_090702555.1, WP_090703052.1, WP_090706014.1, WP_090704276.1, WP_090705354.1, WP_090706142.1, WP_090698807.1, WP_090703488.1, WP_090707264.1, WP_090704905.1, WP_090698619.1, WP_090700429.1, WP_090705904.1, WP_090697425.1, WP_090699144.1, WP_090702813.1, WP_090702821.1, WP_090698309.1